1-deoxy-D-xylulose 5-phosphate biosynthesis in Pseudomonas cavernae

Class: Metabolic intermediate biosynthesis. Proteins placed by automatic annotation (unreviewed entries).

Sub-pathway: 1-deoxy-D-xylulose 5-phosphate from D-glyceraldehyde 3-phosphate and pyruvate
Step 1 of 1: 1-deoxy-D-xylulose-5-phosphate synthase (EC 2.2.1.7). Genes: dxs (D3880_03115, A0A385YYD0)
  D-glyceraldehyde 3-phosphate + pyruvate + H(+) = 1-deoxy-D-xylulose 5-phosphate + CO2 [RHEA:12605]
